chitin degradation III (carnivorous plants)

Organism: Saccharum spontaneum
Source: WildsugarcaneCyc enzyme list, placed on PMN pathways by enzyme name (computationally predicted pathway/genome database)

Reaction steps:
1. chitin + H2O => 2 chitodextrin (EC 3.2.1.14; 3.2.1.14-RXN)
   enzyme: endochitinase, encoded by SSPON.04G0008670-3C, SSPON.01G0013780-3C, SSPON.01G0017980-2C, SSPON.03G0002240-1A, SSPON.03G0004540-1A, SSPON.03G0004550-1A, SSPON.03G0004560-1A, SSPON.04G0008670-4P, SSPON.04G0008670-4D, SSPON.07G0013760-1P, SSPON.03G0009830-1A, SSPON.01G0001910-4D, SSPON.01G0013780-4D, SSPON.01G0017980-3D, SSPON.01G0001910-2B, SSPON.05G0007710-1A, SSPON.03G0002240-2B, SSPON.05G0013200-1A, SSPON.03G0004560-2B, SSPON.03G0030560-1B, SSPON.06G0013890-3D, SSPON.05G0017040-1A, SSPON.05G0017050-1A, SSPON.03G0008530-2B, SSPON.04G0008670-1P, SSPON.01G0013780-2B, SSPON.05G0024820-1B, SSPON.07G0008410-1A, SSPON.05G0013200-2B, SSPON.02G0020030-1A, SSPON.02G0020030-1P, SSPON.07G0013760-1A, SSPON.07G0013760-2P, SSPON.04G0008670-2P, SSPON.05G0032330-1C, SSPON.05G0013200-3C, SSPON.07G0008410-2B, SSPON.05G0017040-2C, SSPON.05G0017050-2C, SSPON.07G0013760-2B, SSPON.07G0027740-1B, SSPON.03G0002250-2C, SSPON.04G0008670-3P, SSPON.01G0001910-3C, SSPON.05G0007710-2D, SSPON.07G0008410-3C, SSPON.05G0013200-1P, SSPON.05G0013200-4D, SSPON.02G0020030-2B, SSPON.02G0040250-1B, SSPON.07G0013760-3D, SSPON.06G0013890-1A, SSPON.08G0000910-1A, SSPON.03G0002240-2P, SSPON.03G0002240-3D, SSPON.03G0002240-3P, SSPON.03G0045460-1D, SSPON.03G0009830-1T, SSPON.03G0009830-2D, SSPON.03G0002240-1P, SSPON.08G0000910-2C, SSPON.06G0013360-3C, SSPON.08G0024680-1C, SSPON.08G0024690-1C, SSPON.01G0001910-1A, SSPON.06G0030950-1C, SSPON.01G0001920-1A, SSPON.02G0020030-2P, SSPON.02G0020030-3C, SSPON.08G0024700-1T, SSPON.02G0040250-2C, SSPON.06G0013890-2C, SSPON.08G0024680-1P, SSPON.08G0024680-2D, SSPON.08G0024680-2P, SSPON.08G0024700-1P, SSPON.02G0052880-1C, SSPON.04G0008670-1A, SSPON.01G0013780-1A, SSPON.04G0008670-2B, SSPON.02G0020030-4D, SSPON.02G0040250-1T, SSPON.02G0040250-3D, SSPON.01G0017980-1A

Genes (84): SSPON.04G0008670-3C, SSPON.01G0013780-3C, SSPON.01G0017980-2C, SSPON.03G0002240-1A, SSPON.03G0004540-1A, SSPON.03G0004550-1A, SSPON.03G0004560-1A, SSPON.04G0008670-4P, SSPON.04G0008670-4D, SSPON.07G0013760-1P, SSPON.03G0009830-1A, SSPON.01G0001910-4D, SSPON.01G0013780-4D, SSPON.01G0017980-3D, SSPON.01G0001910-2B, SSPON.05G0007710-1A, SSPON.03G0002240-2B, SSPON.05G0013200-1A, SSPON.03G0004560-2B, SSPON.03G0030560-1B, SSPON.06G0013890-3D, SSPON.05G0017040-1A, SSPON.05G0017050-1A, SSPON.03G0008530-2B, SSPON.04G0008670-1P, SSPON.01G0013780-2B, SSPON.05G0024820-1B, SSPON.07G0008410-1A, SSPON.05G0013200-2B, SSPON.02G0020030-1A, SSPON.02G0020030-1P, SSPON.07G0013760-1A, SSPON.07G0013760-2P, SSPON.04G0008670-2P, SSPON.05G0032330-1C, SSPON.05G0013200-3C, SSPON.07G0008410-2B, SSPON.05G0017040-2C, SSPON.05G0017050-2C, SSPON.07G0013760-2B, SSPON.07G0027740-1B, SSPON.03G0002250-2C, SSPON.04G0008670-3P, SSPON.01G0001910-3C, SSPON.05G0007710-2D, SSPON.07G0008410-3C, SSPON.05G0013200-1P, SSPON.05G0013200-4D, SSPON.02G0020030-2B, SSPON.02G0040250-1B, SSPON.07G0013760-3D, SSPON.06G0013890-1A, SSPON.08G0000910-1A, SSPON.03G0002240-2P, SSPON.03G0002240-3D, SSPON.03G0002240-3P, SSPON.03G0045460-1D, SSPON.03G0009830-1T, SSPON.03G0009830-2D, SSPON.03G0002240-1P, SSPON.08G0000910-2C, SSPON.06G0013360-3C, SSPON.08G0024680-1C, SSPON.08G0024690-1C, SSPON.01G0001910-1A, SSPON.06G0030950-1C, SSPON.01G0001920-1A, SSPON.02G0020030-2P, SSPON.02G0020030-3C, SSPON.08G0024700-1T, SSPON.02G0040250-2C, SSPON.06G0013890-2C, SSPON.08G0024680-1P, SSPON.08G0024680-2D, SSPON.08G0024680-2P, SSPON.08G0024700-1P, SSPON.02G0052880-1C, SSPON.04G0008670-1A, SSPON.01G0013780-1A, SSPON.04G0008670-2B, SSPON.02G0020030-4D, SSPON.02G0040250-1T, SSPON.02G0040250-3D, SSPON.01G0017980-1A

Identifier: PWY-6814
Pathway class: Chitin Degradation
Evidence in the reference record: computational

Summary (from the reference record of this pathway):
A few plants have specialized their physiology to consume and digest insects as a source of nutrients [PMID 20009546]. There are several species of such carnivorous plants, Nepenthes popularly known as the pitcher plant is one such plant. The pitchers are specialized morphological adaptations geared to trap, retain and digest insects [PMID 21135573]. The pitcher contains fluids rich in digestive enzymes and is highly acidic. Studies have shown that, when a prey is trapped, the pH in the picther fluid drops. This is considered a significant step for digestion and absorption of prey-derived nutrients. The lowering of pH or acidification is brought about by proton-pumps. In this study [PMID 11525511], three kinds of pumps were identified which are spatially distributed in the pitchers. Plasma-membrane (PM) H+-ATPase gene, NaPHA3, was considerably higher in the pitchers followed by the putative vacuolar H+-ATPase gene, NaVHA1, or the putative vacuolar H+-pyrophosphatase gene, NaV-HP1. Expression analysis showed that PM H+-ATPase gene, Na-PHA1, was seen in the head cells of digestive glands in the lower part of pitchers, where proton extrusion may occur [PMID 11525511]. Several other enzymes are reported in the pitcher fluids such as beta-D-xylosidase, beta-1,3-glucanase and chitinases. The exact sequence of biochemical digestion of prey is yet to be elucidated, here we have shown a metabolic cluster of reactions that have been characterized so far: a) proton pumps, and b) chitinases from pitchers of Nepenthes [PMID 18183948]. The chitinases are essential for the degradation of the hard chitin exteriors of the insect preys.
